Steroid biosynthesis in Emericella nidulans (strain FGSC A4 / ATCC 38163 / CBS 112.46 / NRRL 194 / M139)
Subsystem of Path2Models BMID000000141085, a genome-scale metabolic model of Emericella nidulans (strain FGSC A4 / ATCC 38163 / CBS 112.46 / NRRL 194 / M139). It holds 24 reactions and 16 genes.
The model assigns no subsystems; reactions are grouped by the KEGG pathway of their KEGG reaction, so a group may be only a fragment of its pathway. Arrows are two-way because the pipeline did not curate directions.

reaction | equation | compartment | EC | gene rule | PMID
R07486 | 2 H(+) + 5-dehydroavenasterol ⇌ avenasterol | intracellular | 1.14.21.6, 1.3.3.- | AN6506_2 | -
delta8,24-Cholestadien-3beta-ol delta7-delta8-isomerase | 5alpha-cholesta-7,24-dien-3beta-ol ⇌ zymosterol | intracellular | 1.1.1.53, 5.3.3.1, 5.3.3.5 | AN7211_2 | -
S-Adenosyl-L-methionine:zymosterol C-methyltransferase | H(+) + fecosterol + S-adenosyl-L-homocysteine ⇌ S-adenosyl-L-methionine + zymosterol | intracellular | 2.1.1.41 | AN7146_2 | -
R07481 | H(+) + S-adenosyl-L-homocysteine + 24-methylenecycloartanol ⇌ cycloartenol + S-adenosyl-L-methionine | intracellular | 2.1.1.41 | AN7146_2 | -
5alpha-cholest-7-en-3beta-ol, NADH:oxygen 5-oxidoreductase | 2 H2O + cholesta-5,7-dien-3beta-ol + NAD(+) ⇌ H(+) + NADH(2-) + dioxygen + 5alpha-cholest-7-en-3beta-ol | intracellular | 1.14.21.6 | AN6506_2 | -
5alpha-cholest-7-en-3beta-ol, NADPH:oxygen 5-oxidoreductase | 2 H2O + NADP(+) + cholesta-5,7-dien-3beta-ol ⇌ H(+) + dioxygen + NADPH + 5alpha-cholest-7-en-3beta-ol | intracellular | 1.14.21.6, 1.3.3.2 | AN6506_2 | -
5alpha-Cholest-7-en-3beta-ol delta7-delta8-isomerase | 5alpha-cholest-8-en-3beta-ol ⇌ 5alpha-cholest-7-en-3beta-ol | intracellular | 5.3.3.5 | AN7211_2 | -
sterol,NADPH:oxygen oxidoreductase (14-methyl cleaving) | 4 H2O + formate + 3 NADP(+) + 4α-methyl-5α-ergosta-8,14,24(28)-trien-3β-ol ⇌ 2 H(+) + obtusifoliol + 3 dioxygen + 3 NADPH | intracellular | 1.14.13.70 | AN1901_2 or AN8283_2 | -
R07509 | 4 H2O + 4α-carboxy-4β-methyl-5α-cholesta-8,24-dien-3β-ol + 3 NADP(+) ⇌ 2 H(+) + 3 dioxygen + 3 NADPH + 14-demethyllanosterol | intracellular | 1.14.13.72 | AN8907_2 | -
4,4-dimethyl-5a-cholesta-8,24-dien-3b-ol:NADP+ D14-oxidoreductase | H(+) + 4,4-dimethyl-5alpha-cholesta-8,14,24-trien-3beta-ol + NADPH ⇌ NADP(+) + 14-demethyllanosterol | intracellular | 1.3.1.70 | AN4094_2 | -
ergosterol:NADP+ Delta24(24(1))-oxidoreductase | H(+) + ergosta-5,7,22,24(28)-tetraen-3beta-ol + NADPH ⇌ NADP(+) + ergosterol | intracellular | 1.3.1.71 | AN5184_2 | -
R07506 | H(+) + ergosta-5,7,22,24(28)-tetraen-3beta-ol + NADPH ⇌ NADP(+) + ergosta-5,7,24(28)-trien-3beta-ol | intracellular | - | AN4042_2 | -
5alpha-cholest-7-en-3beta-ol, NAD(P)H:oxygen 5-oxidoreductase | H(+) + ergosta-5,7,24(28)-trien-3beta-ol + NADPH ⇌ NADP(+) + episterol | intracellular | 1.14.21.6 | AN6506_2 | -
R07497 | fecosterol ⇌ episterol | intracellular | - | AN0451_2 | -
R07491 | episterol ⇌ ergosta-5,7,24(28)-trien-3beta-ol | intracellular | 1.14.21.6 | AN6506_2 | -
R07483 | H(+) + NADPH + 4α-methyl-5α-ergosta-8,14,24(28)-trien-3β-ol ⇌ NADP(+) + 4α-methyl-5α-ergosta-8,24-dien-3β-ol | intracellular | 1.3.1.70 | AN4094_2 | -
R07484 | 24-methylidenelophenol ⇌ 4α-methyl-5α-ergosta-8,24-dien-3β-ol | intracellular | 5.3.3.5 | AN7211_2 | -
R07494 | CO(2) + 3-dehydro-4-methylzymosterol + NADPH ⇌ 4α-carboxy-4β-methyl-5α-cholesta-8,24-dien-3β-ol + NADP(+) | intracellular | 1.1.1.170 | AN7575_2 or AN8440_2 | -
Lanosterol,NADPH:oxygen oxidoreductase (14-methyl cleaving) | 2 H(+) + 3 dioxygen + lanosterol + 3 NADPH ⇌ 4,4-dimethyl-5alpha-cholesta-8,14,24-trien-3beta-ol + 4 H2O + formate + 3 NADP(+) | intracellular | 1.14.13.70 | AN1901_2 or AN8283_2 | -
4alpha-methylzymosterol:NADP+ 3-oxidoreductase | H(+) + 3-dehydro-4-methylzymosterol + NADPH ⇌ 4alpha-methylzymosterol + NADP(+) | intracellular | 1.1.1.270 | AN5585_2 | -
presqualene-diphosphate diphosphate-lyase (reducing, squalene-forming) | H(+) + presqualene diphosphate + NADPH ⇌ diphosphate(3-) + squalene + NADP(+) | intracellular | 1.3.1.-, 1.3.1.96, 2.5.1.21 | AN3376_2 | -
farnesyl-diphosphate:farnesyl-diphosphate farnesyltransferase | 2 Farnesyl diphosphate ⇌ diphosphate(3-) + presqualene diphosphate | intracellular | 2.5.1.-, 2.5.1.103, 2.5.1.21, 2.5.1.96 | AN3376_2 | -
(S)-2,3-Epoxysqualene mutase (cyclizing, lanosterol-forming) | (S)-2,3-epoxysqualene ⇌ lanosterol | intracellular | 5.4.99.7 | AN8260_2 | -
cholesterol ester acylhydrolase | H2O + cholesterol ester ⇌ cholesterol + fatty acid anion | intracellular | 3.1.1.13 | AN1713_2 | -